Organism: Anoxybacillus mongoliensis. Proteins placed by automatic annotation (unreviewed entries).

Member: beta-ketoacyl-[acyl-carrier-protein] synthase III (EC 2.3.1.180); branched-chain beta-ketoacyl-[acyl-carrier-protein] synthase (EC 2.3.1.300). Genes: fabH (HNR43_000231, A0A7W8JC36)
  malonyl-[ACP] + acetyl-CoA + H(+) = 3-oxobutanoyl-[ACP] + CO2 + CoA [RHEA:12080]
  2-methylpropanoyl-CoA + malonyl-[ACP] + H(+) = 4-methyl-3-oxopentanoyl-[ACP] + CO2 + CoA [RHEA:42268]
  3-methylbutanoyl-CoA + malonyl-[ACP] + H(+) = 5-methyl-3-oxohexanoyl-[ACP] + CO2 + CoA [RHEA:42272]
  (2S)-2-methylbutanoyl-CoA + malonyl-[ACP] + H(+) = (4S)-4-methyl-3-oxohexanoyl-[ACP] + CO2 + CoA [RHEA:42276]
Member: 3-oxoacyl-[acyl-carrier-protein] reductase (EC 1.1.1.100). Genes: HNR43_000877 (A0A7W8JFT0)
  a (3R)-hydroxyacyl-[ACP] + NADP(+) = a 3-oxoacyl-[ACP] + NADPH + H(+) [RHEA:17397]
Member: beta-ketoacyl-[acyl-carrier-protein] synthase I (EC 2.3.1.41); beta-ketoacyl-[acyl-carrier-protein] synthase II (EC 2.3.1.179). Genes: HNR43_000230 (A0A7W8JC22)
  a fatty acyl-[ACP] + malonyl-[ACP] + H(+) = a 3-oxoacyl-[ACP] + holo-[ACP] + CO2 [RHEA:22836]
  (9Z)-hexadecenoyl-[ACP] + malonyl-[ACP] + H(+) = 3-oxo-(11Z)-octadecenoyl-[ACP] + holo-[ACP] + CO2 [RHEA:55040]
Other members. Genes: acpP (HNR43_000876, A0A7W8N8K2), HNR43_002367 (A0A7W8N9A1)

Pathway: fatty acid biosynthesis (lipid metabolism) in Anoxybacillus mongoliensis.
